AGORA2 Gemella sanguinis ATCC700632: Folate metabolism
Organism: Gemella sanguinis ATCC700632
21 reactions and 12 genes.
Reactions are grouped by the subsystem they have in other AGORA2 strains.

1. dihydroneopterin aldolase, EC 4.1.2.25
   Dihydroneopterin => 2-Amino-4-hydroxy-6-hydroxymethyl-7,8-dihydropteridine + glycolaldehyde  (cytoplasm)
   Genes: g.241224.CDS.1292

2. dihydropteroate synthase, EC 2.5.1.15
   2-Amino-4-hydroxy-6-hydroxymethyl-7,8-dihydropteridine + 4-Aminobenzoate => Dihydropteroate + H2O  (cytoplasm)
   Genes: g.241224.CDS.586

3. dihydrofolate synthase, EC 6.3.2.12
   ATP + Dihydropteroate + L-glutamate => ADP + 7,8-Dihydrofolate + H+ + phosphate  (cytoplasm)
   Genes: g.241224.CDS.859 and g.241224.CDS.859

4. dihydrofolate reductase, EC 1.5.1.3
   7,8-Dihydrofolate + NADP+ <=> Folate + NADPH  (cytoplasm)
   Genes: g.241224.CDS.1663

5. Dihydrofolate Reductase, EC 1.5.1.3
   7,8-Dihydrofolate + H+ + NADPH <=> NADP+ + 5,6,7,8-Tetrahydrofolate  (cytoplasm)
   Genes: g.241224.CDS.1663

6. TetrahydrofolateL-glutamate gamma-ligase (ADP-forming), EC 6.3.2.17
   ATP + L-glutamate + 5,6,7,8-Tetrahydrofolate => ADP + H+ + phosphate + Tetrahydrofolyl-[Glu](2)  (cytoplasm)
   Genes: g.241224.CDS.859 and g.241224.CDS.859

7. Formate-Tetrahydrofolate Ligase, EC 6.3.2.17
   ATP + Formate + 5,6,7,8-Tetrahydrofolate => 10-Formyltetrahydrofolate + ADP + phosphate  (cytoplasm)
   Genes: g.241224.CDS.1340

8. Folylpolyglutamate Synthetase (10Fthf), EC 6.3.2.17
   10-Formyltetrahydrofolate + ATP + 4 L-glutamate => 10-formyltetrahydrofolate-[Glu](5) + ADP + 3 H2O + H+ + phosphate  (cytoplasm)
   Genes: g.241224.CDS.859 and g.241224.CDS.859

9. Methenyltetrahydrofolate Cyclohydrolase, EC 3.5.4.9
   H2O + 5,10-Methenyltetrahydrofolate <=> 10-Formyltetrahydrofolate + H+  (cytoplasm)
   Genes: g.241224.CDS.1340 or (g.241224.CDS.72 and g.241224.CDS.72)

10. Glutamate formiminotransferase (EC 2.1.2.5) @ Glutamate formyltransferase
   5-Formiminotetrahydrofolate + L-glutamate <=> N-Formimidoyl-L-glutamate + H+ + 5,6,7,8-Tetrahydrofolate  (cytoplasm)
   Genes: g.241224.CDS.510

11. Glycine Cleavage System, EC 2.1.2.10
   Glycine + NAD+ + 5,6,7,8-Tetrahydrofolate => CO2 + 5,10-Methylenetetrahydrofolate + NADH + Ammonium  (cytoplasm)
   Genes: g.241224.CDS.1163

12. methylenetetrahydrofolate reductase NADPH2, EC 1.5.1.20
   5-Methyltetrahydrofolate + NADP+ <=> 2 H+ + 5,10-Methylenetetrahydrofolate + NADPH  (cytoplasm)
   Genes: g.241224.CDS.14

13. Methylenetetrahydrofolate Dehydrogenase (NADP), EC 1.5.1.5
   5,10-Methylenetetrahydrofolate + NADP+ <=> 5,10-Methenyltetrahydrofolate + NADPH  (cytoplasm)
   Genes: g.241224.CDS.72 and g.241224.CDS.72

14. aminomethyltransferase
   5-formyltetrahydrofolate(2-) + H+ <=> H2O + 5,10-Methenyltetrahydrofolate  (cytoplasm)
   Genes: g.241224.CDS.1163

15. 2-amino-4-hydroxy-6-hydroxymethyldihydropteridine diphosphokinase, EC 2.7.6.3
   2-Amino-4-hydroxy-6-hydroxymethyl-7,8-dihydropteridine + ATP => 2-Amino-4-hydroxy-6-hydroxymethyl-7,8-dihydropteridine diphosphate + AMP + H+  (cytoplasm)
   Genes: g.241224.CDS.1097

16. dihydropteroate synthase, EC 2.5.1.15
   2-Amino-4-hydroxy-6-hydroxymethyl-7,8-dihydropteridine diphosphate + 4-Aminobenzoate => Dihydropteroate + Diphosphate  (cytoplasm)
   Genes: g.241224.CDS.586

17. 5-Formethyltetrahydrofolate Cyclo-Ligase, EC 6.3.3.2
   5-formyltetrahydrofolate(2-) + ATP => ADP + 5,10-Methenyltetrahydrofolate + phosphate  (cytoplasm)
   Genes: g.241224.CDS.80

18. GTP 7, 8-8, 9-Dihydrolase, EC 3.5.4.16
   GTP + H2O => Formamidopyrimidine nucleoside triphosphate  (cytoplasm)
   Genes: g.241224.CDS.310

19. Formamidopyrimidine Nucleoside Triphosphate 7, 8-8, 9-Dihydrolase, EC 3.5.4.16
   Formamidopyrimidine nucleoside triphosphate + H2O => 2,5-Diaminopyrimidine nucleoside triphosphate + Formate + H+  (cytoplasm)
   Genes: g.241224.CDS.310

20. GTP 7, 8-8, 9-Dihydrolase, EC 3.5.4.16
   2,5-Diaminopyrimidine nucleoside triphosphate => 2,5-Diamino-6-(5-triphosphoryl-3,4-trihydroxy-2-oxopentyl)- amino-4-oxopyrimidine  (cytoplasm)
   Genes: g.241224.CDS.310

21. 2-Amino-4-Hydroxy-6- (Erythro-1, 2, 3-Trihydroxypropyl) Dihydropteridine Triphosphate 7, 8-8, 9-Dihydrolase, EC 3.5.4.16
   7,8-dihydroneopterin 3-triphosphate(4-) + H2O => 2,5-Diamino-6-(5-triphosphoryl-3,4-trihydroxy-2-oxopentyl)- amino-4-oxopyrimidine  (cytoplasm)
   Genes: g.241224.CDS.310